Nicotinate and nicotinamide metabolism - Apis mellifera (honey bee)
KEGG pathway ame00760
Organism: Apis mellifera (honey bee) (Eukaryotes > Animals > Insects > Hymenoptera)
Projected from a reference pathway through KEGG orthologs, so not all of it need apply to this organism.
Class: Metabolism > Metabolism of cofactors and vitamins

Reactions
Nicotinate D-ribonucleotide <=> Deamino-NAD+. ATP + Nicotinate D-ribonucleotide <=> Diphosphate + Deamino-NAD+ (R03005, EC 2.7.7.1, 2.7.7.18). Catalysed by nicotinamide mononucleotide adenylyltransferase: Nmnat (100576799).
Deamino-NAD+ => NAD+. ATP + Deamino-NAD+ + L-Glutamine + H2O <=> AMP + Diphosphate + NAD+ + L-Glutamate (R00257, EC 6.3.5.1). Catalysed by NAD+ synthase (glutamine-hydrolysing): Nadsyn (409487).
Nicotinate D-ribonucleotide <=> Nicotinate. Nicotinate D-ribonucleotide + Diphosphate + ADP + Orthophosphate <=> Nicotinate + 5-Phospho-alpha-D-ribose 1-diphosphate + ATP + H2O + H+ (R01724, EC 6.3.4.21). Catalysed by nicotinate phosphoribosyltransferase: Naprt (550885).
Nicotinate D-ribonucleotide => Nicotinate D-ribonucleoside. Nicotinate D-ribonucleotide + H2O <=> Nicotinate D-ribonucleoside + Orthophosphate (R03346, EC 3.1.3.5). Catalysed by 5'-nucleotidase: Nt5b (551770); 5'-nucleotidase: 410539.
Nicotinate D-ribonucleoside <=> Nicotinate. Nicotinate D-ribonucleoside + Orthophosphate <=> Nicotinate + alpha-D-Ribose 1-phosphate + H+ (R02295, EC 2.4.2.1). Catalysed by purine-nucleoside phosphorylase: 408299.
Nicotinate D-ribonucleoside => Nicotinate D-ribonucleotide. Nicotinate D-ribonucleotide + ADP <=> Nicotinate D-ribonucleoside + ATP (R03347, EC 2.7.1.173). Catalysed by nicotinamide/nicotinate riboside kinase: Nrk1 (100187709).
Nicotinamide D-ribonucleotide <=> NAD+. ATP + Nicotinamide D-ribonucleotide <=> Diphosphate + NAD+ (R00137, EC 2.7.7.1, 2.7.7.18). Catalysed by nicotinamide mononucleotide adenylyltransferase: Nmnat.
NAD+ => NADP+. ATP + NAD+ <=> ADP + NADP+ (R00104, EC 2.7.1.23). Catalysed by NAD+ kinase: 408470, 724260, 408642.
NAD+ => Nicotinamide. NAD+ + Histone N6-acetyl-L-lysine + H2O <=> Nicotinamide + Histone-L-lysine + O-Acetyl-ADP-ribose + H+ (R10633, EC 2.3.1.286). Catalysed by NAD-dependent protein deacetylase sirtuin 1: Sirt1 (411917); NAD-dependent protein deacetylase sirtuin 2: Sirt2 (409532); NAD-dependent protein deacetylase/lipoamidase sirtuin 4: Sirt4 (551260); NAD-dependent protein deacetylase sirtuin 5: 552701; NAD-dependent protein deacetylase sirtuin 6: Sirt6 (412846); NAD-dependent protein deacetylase sirtuin 7: Sirt7 (413728).
NAD+ => Nicotinamide. NAD+ + Protein N6-acetyl-L-lysine + H2O <=> Nicotinamide + Protein lysine + O-Acetyl-ADP-ribose + H+ (R10634, EC 2.3.1.286). Catalysed by NAD-dependent protein deacetylase sirtuin 1: Sirt1; NAD-dependent protein deacetylase sirtuin 2: Sirt2; NAD-dependent protein deacetylase/lipoamidase sirtuin 4: Sirt4; NAD-dependent protein deacetylase sirtuin 5: 552701; NAD-dependent protein deacetylase sirtuin 6: Sirt6; NAD-dependent protein deacetylase sirtuin 7: Sirt7.
Nicotinamide D-ribonucleotide => Nicotinamide-beta-riboside. Nicotinamide D-ribonucleotide + H2O <=> Nicotinamide-beta-riboside + Orthophosphate (R02323, EC 3.1.3.5). Catalysed by 5'-nucleotidase: Nt5b; 5'-nucleotidase: 410539.
Nicotinamide-beta-riboside <=> Nicotinamide. Nicotinamide-beta-riboside + Orthophosphate <=> Nicotinamide + alpha-D-Ribose 1-phosphate (R02294, EC 2.4.2.1). Catalysed by purine-nucleoside phosphorylase: 408299.
Nicotinamide-beta-riboside => Nicotinamide D-ribonucleotide. ATP + Nicotinamide-beta-riboside <=> ADP + Nicotinamide D-ribonucleotide (R02324, EC 2.7.1.22). Catalysed by nicotinamide/nicotinate riboside kinase: Nrk1.
